EMBL GEMs Alloscardovia criceti DSM 17774: Purine and Pyrimidine Biosynthesis
Organism: Alloscardovia criceti DSM 17774
23 reactions and 23 genes.
The model file names no subsystems; reactions are grouped by the subsystem or pathway that their identifiers have in BiGG, VMH, KEGG or MetaCyc, so a group may be only a fragment of its pathway.

1. Adenylosuccinate synthase (ADSS), EC 6.3.4.4
   L-Aspartate + GTP + IMP → N6-(1,2-Dicarboxyethyl)-AMP + GDP + 2 H+ + Phosphate  (cytosol)
   Genes: WP_018142760.1

2. Adenylsuccinate lyase (ADSL1r), EC 4.3.2.2
   N6-(1,2-Dicarboxyethyl)-AMP ⇌ AMP + Fumarate  (cytosol)
   Genes: WP_018143074.1

3. Adenylosuccinate lyase (ADSL2r), EC 4.3.2.2
   (S)-2-[5-Amino-1-(5-phospho-D-ribosyl)imidazole-4-carboxamido]succinate ⇌ 5-Amino-1-(5-Phospho-D-ribosyl)imidazole-4-carboxamide + Fumarate  (cytosol)
   Genes: WP_018143074.1

4. Phosphoribosylaminoimidazolecarboxamide formyltransferase (AICART), EC 2.1.2.3
   10-Formyltetrahydrofolate + 5-Amino-1-(5-Phospho-D-ribosyl)imidazole-4-carboxamide ⇌ 5-Formamido-1-(5-phospho-D-ribosyl)imidazole-4-carboxamide + 5,6,7,8-Tetrahydrofolate  (cytosol)
   Genes: WP_018143671.1

5. IMP cyclohydrolase (IMPC), EC 3.5.4.10
   H2O + IMP ⇌ 5-Formamido-1-(5-phospho-D-ribosyl)imidazole-4-carboxamide  (cytosol)
   Genes: WP_018143671.1

6. Phosphoribosylaminoimidazole carboxylase (AIRC2), EC 6.3.4.18
   5-amino-1-(5-phospho-D-ribosyl)imidazole + ATP + Bicarbonate → 5-phosphoribosyl-5-carboxyaminoimidazole + ADP + H+ + Phosphate  (cytosol)
   Genes: WP_018143140.1

7. Phosphoribosylaminoimidazole carboxylase (mutase rxn) (AIRC3), EC 5.4.99.18
   5-amino-1-(5-phospho-D-ribosyl)imidazole-4-carboxylate ⇌ 5-phosphoribosyl-5-carboxyaminoimidazole  (cytosol)
   Genes: WP_018143141.1

8. Aspartate carbamoyltransferase (ASPCT), EC 2.1.3.2
   L-Aspartate + Carbamoyl phosphate → N-Carbamoyl-L-aspartate + H+ + Phosphate  (cytosol)
   Genes: WP_018143711.1 and WP_018143712.1

9. Dihydroorotase (DHORTS), EC 3.5.2.3
   (S)-Dihydroorotate + H2O ⇌ N-Carbamoyl-L-aspartate + H+  (cytosol)
   Genes: WP_018143710.1

10. CTP synthase (glutamine) (CTPS2), EC 6.3.4.2
   ATP + L-Glutamine + H2O + UTP → ADP + CTP + L-Glutamate + 2 H+ + Phosphate  (cytosol)
   Genes: WP_018143756.1

11. Dihydroorotic acid (menaquinone-8) (DHORD5)
   (S)-Dihydroorotate + Menaquinone 8 → Menaquinol 8 + Orotate  (cytosol)
   Genes: WP_018143336.1

12. Orotate phosphoribosyltransferase (ORPT), EC 2.4.2.10
   Orotidine 5'-phosphate + Diphosphate ⇌ Orotate + 5-Phospho-alpha-D-ribose 1-diphosphate  (cytosol)
   Genes: WP_018143706.1

13. Glutamine phosphoribosyldiphosphate amidotransferase (GLUPRT), EC 2.4.2.14
   L-Glutamine + H2O + 5-Phospho-alpha-D-ribose 1-diphosphate → L-Glutamate + Diphosphate + 5-Phospho-beta-D-ribosylamine  (cytosol)
   Genes: WP_018142696.1 or WP_018143137.1

14. Phosphoribosylglycinamide synthase (PRAGSr), EC 6.3.4.13
   ATP + Glycine + 5-Phospho-beta-D-ribosylamine ⇌ ADP + N1-(5-Phospho-D-ribosyl)glycinamide + H+ + Phosphate  (cytosol)
   Genes: WP_018143139.1

15. GAR transformylase-T (GART), EC 2.1.2.-
   ATP + Formate + N1-(5-Phospho-D-ribosyl)glycinamide → ADP + N2-Formyl-N1-(5-phospho-D-ribosyl)glycinamide + H+ + Phosphate  (cytosol)
   Genes: WP_018143134.1

16. Phosphoribosylformylglycinamidine synthase (PRFGS), EC 6.3.5.3
   ATP + N2-Formyl-N1-(5-phospho-D-ribosyl)glycinamide + L-Glutamine + H2O → ADP + 2-(Formamido)-N1-(5-phospho-D-ribosyl)acetamidine + L-Glutamate + H+ + Phosphate  (cytosol)
   Genes: WP_018143136.1

17. Dihydoorotic acid dehydrogenase  irreversible (DHORDi), EC 1.3.99.11
   (S)-Dihydroorotate + O2 → Hydrogen peroxide + Orotate  (cytosol)
   Genes: WP_018142568.1 or WP_018143336.1

18. IMP dehydrogenase (IMPD), EC 1.1.1.205
   H2O + IMP + Nicotinamide adenine dinucleotide → H+ + Nicotinamide adenine dinucleotide - reduced + Xanthosine 5'-phosphate  (cytosol)
   Genes: WP_018143640.1

19. GMP synthase (GMPS), EC 6.3.5.2
   ATP + Ammonium + Xanthosine 5'-phosphate → AMP + GMP + 2 H+ + Diphosphate  (cytosol)
   Genes: WP_083907359.1

20. Guanylate kinase  GMPdATP (GK2), EC 2.7.4.8
   DATP + GMP ⇌ DADP + GDP  (cytosol)
   Genes: WP_018143097.1

21. GMP synthase (GMPS2), EC 6.3.5.2
   ATP + L-Glutamine + H2O + Xanthosine 5'-phosphate → AMP + L-Glutamate + GMP + 2 H+ + Diphosphate  (cytosol)
   Genes: WP_018143581.1 or WP_083907359.1

22. Orotidine-5'-phosphate decarboxylase (OMPDC), EC 4.1.1.23
   H+ + Orotidine 5'-phosphate → CO2 + UMP  (cytosol)
   Genes: WP_018143709.1

23. Phosphoribosylaminoimidazolesuccinocarboxamide synthase (PRASCSi), EC 6.3.2.6
   5-amino-1-(5-phospho-D-ribosyl)imidazole-4-carboxylate + L-Aspartate + ATP → (S)-2-[5-Amino-1-(5-phospho-D-ribosyl)imidazole-4-carboxamido]succinate + ADP + H+ + Phosphate  (cytosol)
   Genes: WP_018143135.1

Genes: WP_018143074.1, WP_018142760.1, WP_018143671.1, WP_018143140.1, WP_018143141.1, WP_018143711.1, WP_018143712.1, WP_018143756.1, WP_018143336.1, WP_018142568.1, WP_018143710.1, WP_018143134.1, WP_018143097.1, WP_018142696.1, WP_018143137.1, WP_083907359.1, WP_018143581.1, WP_018143640.1, WP_018143709.1, WP_018143706.1, WP_018143139.1, WP_018143135.1, WP_018143136.1